Glyoxylate and dicarboxylate metabolism in Lelliottia amnigena
Subsystem of Lelliottia_amnigena_S34_bc34__testmultiplegenomes_RAST_fbamodel_SEED_model (TheMEMOLab/SalmonMicrobialGenomeAtlas_SMGA), a genome-scale metabolic model of Lelliottia amnigena. It holds 10 reactions and 38 genes.
The model file names no subsystems; reactions are grouped by the subsystem or pathway that their identifiers have in BiGG, VMH, KEGG or MetaCyc, so a group may be only a fragment of its pathway.

1. isocitrate glyoxylate lyase succinate forming, EC 4.1.3.1
   Isocitrate → Succinate + Glyoxalate  (cytosol_0)
   Genes: Lelliottia_amnigena_S34_bc34__testmultiplegenomes.RAST.CDS.5102

2. Glycolate:NAD+ oxidoreductase, EC 1.1.1.26, 1.1.1.29, 1.1.99.14
   NADH + Glyoxalate + H+ → NAD + Glycolate  (cytosol_0)
   Genes: Lelliottia_amnigena_S34_bc34__testmultiplegenomes.RAST.CDS.722 or Lelliottia_amnigena_S34_bc34__testmultiplegenomes.RAST.CDS.721

3. 4 hydroxy 2 oxoglutarate glyoxylate lyase pyruvate forming, EC 4.1.3.16, 4.1.3.42
   4-Hydroxy-2-oxoglutarate ⇌ Pyruvate + Glyoxalate  (cytosol_0)
   Genes: Lelliottia_amnigena_S34_bc34__testmultiplegenomes.RAST.CDS.2353 and Lelliottia_amnigena_S34_bc34__testmultiplegenomes.RAST.CDS.2353

4. hydrogen-peroxide:hydrogen-peroxide oxidoreductase, EC 1.11.1.21, 1.11.1.6
   2 H2O + O2 → 2 H2O2  (cytosol_0)
   Genes: Lelliottia_amnigena_S34_bc34__testmultiplegenomes.RAST.CDS.4668 or (Lelliottia_amnigena_S34_bc34__testmultiplegenomes.RAST.CDS.990 or Lelliottia_amnigena_S34_bc34__testmultiplegenomes.RAST.CDS.991 or Lelliottia_amnigena_S34_bc34__testmultiplegenomes.RAST.CDS.989)

5. Glycerate NAD plus oxidoreductase, EC 1.1.1.60
   NAD + Glycerate ⇌ NADH + H+ + Tartronate semialdehyde  (cytosol_0)
   Genes: Lelliottia_amnigena_S34_bc34__testmultiplegenomes.RAST.CDS.4023

6. Glycerate NADP plus oxidoreductase, EC 1.1.1.60
   NADP + Glycerate ⇌ NADPH + H+ + Tartronate semialdehyde  (cytosol_0)
   Genes: Lelliottia_amnigena_S34_bc34__testmultiplegenomes.RAST.CDS.4023

7. glycolaldehyde:NAD+ oxidoreductase, EC 1.2.1.21
   H2O + NAD + Glycolaldehyde → NADH + 2 H+ + Glycolate  (cytosol_0)
   Genes: Lelliottia_amnigena_S34_bc34__testmultiplegenomes.RAST.CDS.1485

8. 10-Formyltetrahydrofolate amidohydrolase, EC 3.5.1.10
   H2O + 10-Formyltetrahydrofolate → Formate + H+ + Tetrahydrofolate  (cytosol_0)
   Genes: Lelliottia_amnigena_S34_bc34__testmultiplegenomes.RAST.CDS.2145

9. Formate:NAD+ oxidoreductase, EC 1.17.1.9, 1.2.1.2
   NAD + Formate → NADH + CO2  (cytosol_0)
   Genes: (Lelliottia_amnigena_S34_bc34__testmultiplegenomes.RAST.CDS.1073 or Lelliottia_amnigena_S34_bc34__testmultiplegenomes.RAST.CDS.1736 or Lelliottia_amnigena_S34_bc34__testmultiplegenomes.RAST.CDS.1735) or Lelliottia_amnigena_S34_bc34__testmultiplegenomes.RAST.CDS.4737 or (Lelliottia_amnigena_S34_bc34__testmultiplegenomes.RAST.CDS.1744 or Lelliottia_amnigena_S34_bc34__testmultiplegenomes.RAST.CDS.1745 or Lelliottia_amnigena_S34_bc34__testmultiplegenomes.RAST.CDS.1742 or Lelliottia_amnigena_S34_bc34__testmultiplegenomes.RAST.CDS.1743 or Lelliottia_amnigena_S34_bc34__testmultiplegenomes.RAST.CDS.1746 or Lelliottia_amnigena_S34_bc34__testmultiplegenomes.RAST.CDS.1747 or Lelliottia_amnigena_S34_bc34__testmultiplegenomes.RAST.CDS.1740) or (Lelliottia_amnigena_S34_bc34__testmultiplegenomes.RAST.CDS.2216 or Lelliottia_amnigena_S34_bc34__testmultiplegenomes.RAST.CDS.2218 or Lelliottia_amnigena_S34_bc34__testmultiplegenomes.RAST.CDS.2219 or Lelliottia_amnigena_S34_bc34__testmultiplegenomes.RAST.CDS.2214 or Lelliottia_amnigena_S34_bc34__testmultiplegenomes.RAST.CDS.2215 or Lelliottia_amnigena_S34_bc34__testmultiplegenomes.RAST.CDS.2220) or (Lelliottia_amnigena_S34_bc34__testmultiplegenomes.RAST.CDS.1070 or Lelliottia_amnigena_S34_bc34__testmultiplegenomes.RAST.CDS.1069 or Lelliottia_amnigena_S34_bc34__testmultiplegenomes.RAST.CDS.4735 or Lelliottia_amnigena_S34_bc34__testmultiplegenomes.RAST.CDS.4734 or Lelliottia_amnigena_S34_bc34__testmultiplegenomes.RAST.CDS.1071) or (Lelliottia_amnigena_S34_bc34__testmultiplegenomes.RAST.CDS.1072 or Lelliottia_amnigena_S34_bc34__testmultiplegenomes.RAST.CDS.1738 or Lelliottia_amnigena_S34_bc34__testmultiplegenomes.RAST.CDS.1737) or Lelliottia_amnigena_S34_bc34__testmultiplegenomes.RAST.CDS.4736

10. 2-Phosphoglycolate phosphohydrolase, EC 3.1.3.18
   H2O + 2-Phosphoglycolate → Phosphate + Glycolate  (cytosol_0)
   Genes: Lelliottia_amnigena_S34_bc34__testmultiplegenomes.RAST.CDS.4318